CDP-diacylglycerol biosynthesis in Dicentrarchus labrax

Class: Phospholipid metabolism. Proteins placed by automatic annotation (unreviewed entries).

Sub-pathway: CDP-diacylglycerol from sn-glycerol 3-phosphate
Step 1 of 3: glycerol-3-phosphate 1-O-acyltransferase (EC 2.3.1.15). Genes: ENSDLAG00005009822.2 (A0A8C4EQF0)
  sn-glycerol 3-phosphate + an acyl-CoA = a 1-acyl-sn-glycero-3-phosphate + CoA [RHEA:15325]
  sn-glycerol 3-phosphate + hexadecanoyl-CoA = 1-hexadecanoyl-sn-glycero-3-phosphate + CoA [RHEA:35723]
  sn-glycerol 3-phosphate + (9Z)-octadecenoyl-CoA = 1-(9Z-octadecenoyl)-sn-glycero-3-phosphate + CoA [RHEA:37199]
  dodecanoyl-CoA + sn-glycerol 3-phosphate = 1-dodecanoyl-sn-glycerol 3-phosphate + CoA [RHEA:35727]
  (9Z,12Z)-octadecadienoyl-CoA + sn-glycerol 3-phosphate = 1-(9Z,12Z)-octadecadienoyl-sn-glycero-3-phosphate + CoA [RHEA:37203]
  sn-glycerol 3-phosphate + octadecanoyl-CoA = 1-octadecanoyl-sn-glycero-3-phosphate + CoA [RHEA:37195]
  1-acyl-sn-glycero-3-phospho-(1'-sn-glycerol) + an acyl-CoA = a 1,2-diacyl-sn-glycero-3-phospho-(1'-sn-glycerol) + CoA [RHEA:33203]
Step 1 of 3: glycerol-3-phosphate 1-O-acyltransferase (EC 2.3.1.15). Genes: ENSDLAG00005009822.2 (A0A8C4EMI3)
  sn-glycerol 3-phosphate + an acyl-CoA = a 1-acyl-sn-glycero-3-phosphate + CoA [RHEA:15325]
  sn-glycerol 3-phosphate + hexadecanoyl-CoA = 1-hexadecanoyl-sn-glycero-3-phosphate + CoA [RHEA:35723]
  sn-glycerol 3-phosphate + (9Z)-octadecenoyl-CoA = 1-(9Z-octadecenoyl)-sn-glycero-3-phosphate + CoA [RHEA:37199]
  (9Z,12Z)-octadecadienoyl-CoA + sn-glycerol 3-phosphate = 1-(9Z,12Z)-octadecadienoyl-sn-glycero-3-phosphate + CoA [RHEA:37203]
  dodecanoyl-CoA + sn-glycerol 3-phosphate = 1-dodecanoyl-sn-glycerol 3-phosphate + CoA [RHEA:35727]
  sn-glycerol 3-phosphate + octadecanoyl-CoA = 1-octadecanoyl-sn-glycero-3-phosphate + CoA [RHEA:37195]
  1-acyl-sn-glycero-3-phospho-(1'-sn-glycerol) + an acyl-CoA = a 1,2-diacyl-sn-glycero-3-phospho-(1'-sn-glycerol) + CoA [RHEA:33203]
Step 3 of 3: phosphatidate cytidylyltransferase (EC 2.7.7.41). Genes: cds1 (A0A8C4EBV9)
  a 1,2-diacyl-sn-glycero-3-phosphate + CTP + H(+) = a CDP-1,2-diacyl-sn-glycerol + diphosphate [RHEA:16229]
  1-octadecanoyl-2-(5Z,8Z,11Z,14Z-eicosatetraenoyl)-sn-glycero-3-phosphate + CTP + H(+) = 1-octadecanoyl-2-(5Z,8Z,11Z,14Z-eicosatetraenoyl)-sn-glycero-3-cytidine-5'-diphosphate + diphosphate [RHEA:45648]
  1,2-di-(5Z,8Z,11Z,14Z)-eicosatetraenoyl-sn-glycero-3-phosphate + CTP + H(+) = 1,2-di-(5Z,8Z,11Z,14Z-eicosatetraenoyl)-sn-glycero-3-cytidine-5'-diphosphate + diphosphate [RHEA:45656]
  1-octadecanoyl-2-(9Z,12Z-octadecadienoyl)-sn-glycero-3-phosphate + CTP + H(+) = 1-octadecanoyl-2-(9Z,12Z-octadecadienoyl)-sn-glycero-3-cytidine-5'-diphosphate + diphosphate [RHEA:45660]
  1,2-di-(9Z,12Z-octadecadienoyl)-sn-glycero-3-phosphate + CTP + H(+) = 1,2-di-(9Z,12Z-octadecadienoyl)-sn-glycero-3-cytidine-5'-diphosphate + diphosphate [RHEA:45672]
  1,2-di-(9Z-octadecenoyl)-sn-glycero-3-phosphate + CTP + H(+) = 1,2-di-(9Z-octadecenoyl)-sn-glycero-3-cytidine-5'-diphosphate + diphosphate [RHEA:45676]
  1-octadecanoyl-2-(4Z,7Z,10Z,13Z,16Z,19Z-docosahexaenoyl)-sn-glycero-3-phosphate + CTP + H(+) = 1-octadecanoyl-2-(4Z,7Z,10Z,13Z,16Z,19Z-docosahexaenoyl)-sn-glycero-3-cytidine-5'-diphosphate + diphosphate [RHEA:45668]
  1-octadecanoyl-2-(9Z-octadecenoyl)-sn-glycero-3-phosphate + CTP + H(+) = 1-octadecanoyl-2-(9Z-octadecenoyl)-sn-glycero-3-cytidine-5'-diphosphate + diphosphate [RHEA:45664]
  1-hexadecanoyl-2-(5Z,8Z,11Z,14Z-eicosatetraenoyl)-sn-glycero-3-phosphate + CTP + H(+) = 1-hexadecanoyl-2-(5Z,8Z,11Z,14Z-eicosatetraenoyl)-sn-glycero-3-cytidine-5'-diphosphate + diphosphate [RHEA:45652]
Step 3 of 3: phosphatidate cytidylyltransferase (EC 2.7.7.41). Genes: cds1 (A0A8C4EF73)
  a 1,2-diacyl-sn-glycero-3-phosphate + CTP + H(+) = a CDP-1,2-diacyl-sn-glycerol + diphosphate [RHEA:16229]
  1-hexadecanoyl-2-(5Z,8Z,11Z,14Z-eicosatetraenoyl)-sn-glycero-3-phosphate + CTP + H(+) = 1-hexadecanoyl-2-(5Z,8Z,11Z,14Z-eicosatetraenoyl)-sn-glycero-3-cytidine-5'-diphosphate + diphosphate [RHEA:45652]
  1,2-di-(9Z-octadecenoyl)-sn-glycero-3-phosphate + CTP + H(+) = 1,2-di-(9Z-octadecenoyl)-sn-glycero-3-cytidine-5'-diphosphate + diphosphate [RHEA:45676]
  1,2-di-(5Z,8Z,11Z,14Z)-eicosatetraenoyl-sn-glycero-3-phosphate + CTP + H(+) = 1,2-di-(5Z,8Z,11Z,14Z-eicosatetraenoyl)-sn-glycero-3-cytidine-5'-diphosphate + diphosphate [RHEA:45656]
  1-octadecanoyl-2-(9Z-octadecenoyl)-sn-glycero-3-phosphate + CTP + H(+) = 1-octadecanoyl-2-(9Z-octadecenoyl)-sn-glycero-3-cytidine-5'-diphosphate + diphosphate [RHEA:45664]
  1-octadecanoyl-2-(9Z,12Z-octadecadienoyl)-sn-glycero-3-phosphate + CTP + H(+) = 1-octadecanoyl-2-(9Z,12Z-octadecadienoyl)-sn-glycero-3-cytidine-5'-diphosphate + diphosphate [RHEA:45660]
  1-octadecanoyl-2-(5Z,8Z,11Z,14Z-eicosatetraenoyl)-sn-glycero-3-phosphate + CTP + H(+) = 1-octadecanoyl-2-(5Z,8Z,11Z,14Z-eicosatetraenoyl)-sn-glycero-3-cytidine-5'-diphosphate + diphosphate [RHEA:45648]
  1-octadecanoyl-2-(4Z,7Z,10Z,13Z,16Z,19Z-docosahexaenoyl)-sn-glycero-3-phosphate + CTP + H(+) = 1-octadecanoyl-2-(4Z,7Z,10Z,13Z,16Z,19Z-docosahexaenoyl)-sn-glycero-3-cytidine-5'-diphosphate + diphosphate [RHEA:45668]
  1,2-di-(9Z,12Z-octadecadienoyl)-sn-glycero-3-phosphate + CTP + H(+) = 1,2-di-(9Z,12Z-octadecadienoyl)-sn-glycero-3-cytidine-5'-diphosphate + diphosphate [RHEA:45672]
Step 3 of 3: phosphatidate cytidylyltransferase (EC 2.7.7.41). Genes: cds1 (A0A8C4ECB0)
  a 1,2-diacyl-sn-glycero-3-phosphate + CTP + H(+) = a CDP-1,2-diacyl-sn-glycerol + diphosphate [RHEA:16229]
  1-octadecanoyl-2-(9Z-octadecenoyl)-sn-glycero-3-phosphate + CTP + H(+) = 1-octadecanoyl-2-(9Z-octadecenoyl)-sn-glycero-3-cytidine-5'-diphosphate + diphosphate [RHEA:45664]
  1,2-di-(5Z,8Z,11Z,14Z)-eicosatetraenoyl-sn-glycero-3-phosphate + CTP + H(+) = 1,2-di-(5Z,8Z,11Z,14Z-eicosatetraenoyl)-sn-glycero-3-cytidine-5'-diphosphate + diphosphate [RHEA:45656]
  1-octadecanoyl-2-(5Z,8Z,11Z,14Z-eicosatetraenoyl)-sn-glycero-3-phosphate + CTP + H(+) = 1-octadecanoyl-2-(5Z,8Z,11Z,14Z-eicosatetraenoyl)-sn-glycero-3-cytidine-5'-diphosphate + diphosphate [RHEA:45648]
  1-octadecanoyl-2-(9Z,12Z-octadecadienoyl)-sn-glycero-3-phosphate + CTP + H(+) = 1-octadecanoyl-2-(9Z,12Z-octadecadienoyl)-sn-glycero-3-cytidine-5'-diphosphate + diphosphate [RHEA:45660]
  1-hexadecanoyl-2-(5Z,8Z,11Z,14Z-eicosatetraenoyl)-sn-glycero-3-phosphate + CTP + H(+) = 1-hexadecanoyl-2-(5Z,8Z,11Z,14Z-eicosatetraenoyl)-sn-glycero-3-cytidine-5'-diphosphate + diphosphate [RHEA:45652]
  1,2-di-(9Z-octadecenoyl)-sn-glycero-3-phosphate + CTP + H(+) = 1,2-di-(9Z-octadecenoyl)-sn-glycero-3-cytidine-5'-diphosphate + diphosphate [RHEA:45676]
  1-octadecanoyl-2-(4Z,7Z,10Z,13Z,16Z,19Z-docosahexaenoyl)-sn-glycero-3-phosphate + CTP + H(+) = 1-octadecanoyl-2-(4Z,7Z,10Z,13Z,16Z,19Z-docosahexaenoyl)-sn-glycero-3-cytidine-5'-diphosphate + diphosphate [RHEA:45668]
  1,2-di-(9Z,12Z-octadecadienoyl)-sn-glycero-3-phosphate + CTP + H(+) = 1,2-di-(9Z,12Z-octadecadienoyl)-sn-glycero-3-cytidine-5'-diphosphate + diphosphate [RHEA:45672]
Step 3 of 3: phosphatidate cytidylyltransferase (EC 2.7.7.41). Genes: cds1 (A0A8C4ECE0)
  a 1,2-diacyl-sn-glycero-3-phosphate + CTP + H(+) = a CDP-1,2-diacyl-sn-glycerol + diphosphate [RHEA:16229]
  1-octadecanoyl-2-(9Z-octadecenoyl)-sn-glycero-3-phosphate + CTP + H(+) = 1-octadecanoyl-2-(9Z-octadecenoyl)-sn-glycero-3-cytidine-5'-diphosphate + diphosphate [RHEA:45664]
  1,2-di-(9Z,12Z-octadecadienoyl)-sn-glycero-3-phosphate + CTP + H(+) = 1,2-di-(9Z,12Z-octadecadienoyl)-sn-glycero-3-cytidine-5'-diphosphate + diphosphate [RHEA:45672]
  1-octadecanoyl-2-(5Z,8Z,11Z,14Z-eicosatetraenoyl)-sn-glycero-3-phosphate + CTP + H(+) = 1-octadecanoyl-2-(5Z,8Z,11Z,14Z-eicosatetraenoyl)-sn-glycero-3-cytidine-5'-diphosphate + diphosphate [RHEA:45648]
  1-octadecanoyl-2-(9Z,12Z-octadecadienoyl)-sn-glycero-3-phosphate + CTP + H(+) = 1-octadecanoyl-2-(9Z,12Z-octadecadienoyl)-sn-glycero-3-cytidine-5'-diphosphate + diphosphate [RHEA:45660]
  1,2-di-(5Z,8Z,11Z,14Z)-eicosatetraenoyl-sn-glycero-3-phosphate + CTP + H(+) = 1,2-di-(5Z,8Z,11Z,14Z-eicosatetraenoyl)-sn-glycero-3-cytidine-5'-diphosphate + diphosphate [RHEA:45656]
  1-octadecanoyl-2-(4Z,7Z,10Z,13Z,16Z,19Z-docosahexaenoyl)-sn-glycero-3-phosphate + CTP + H(+) = 1-octadecanoyl-2-(4Z,7Z,10Z,13Z,16Z,19Z-docosahexaenoyl)-sn-glycero-3-cytidine-5'-diphosphate + diphosphate [RHEA:45668]
  1,2-di-(9Z-octadecenoyl)-sn-glycero-3-phosphate + CTP + H(+) = 1,2-di-(9Z-octadecenoyl)-sn-glycero-3-cytidine-5'-diphosphate + diphosphate [RHEA:45676]
  1-hexadecanoyl-2-(5Z,8Z,11Z,14Z-eicosatetraenoyl)-sn-glycero-3-phosphate + CTP + H(+) = 1-hexadecanoyl-2-(5Z,8Z,11Z,14Z-eicosatetraenoyl)-sn-glycero-3-cytidine-5'-diphosphate + diphosphate [RHEA:45652]
Step 3 of 3: phosphatidate cytidylyltransferase (EC 2.7.7.41). Genes: cds1 (A0A8C4GLU2)
  a 1,2-diacyl-sn-glycero-3-phosphate + CTP + H(+) = a CDP-1,2-diacyl-sn-glycerol + diphosphate [RHEA:16229]
  1-octadecanoyl-2-(9Z-octadecenoyl)-sn-glycero-3-phosphate + CTP + H(+) = 1-octadecanoyl-2-(9Z-octadecenoyl)-sn-glycero-3-cytidine-5'-diphosphate + diphosphate [RHEA:45664]
  1,2-di-(9Z,12Z-octadecadienoyl)-sn-glycero-3-phosphate + CTP + H(+) = 1,2-di-(9Z,12Z-octadecadienoyl)-sn-glycero-3-cytidine-5'-diphosphate + diphosphate [RHEA:45672]
  1,2-di-(5Z,8Z,11Z,14Z)-eicosatetraenoyl-sn-glycero-3-phosphate + CTP + H(+) = 1,2-di-(5Z,8Z,11Z,14Z-eicosatetraenoyl)-sn-glycero-3-cytidine-5'-diphosphate + diphosphate [RHEA:45656]
  1-octadecanoyl-2-(9Z,12Z-octadecadienoyl)-sn-glycero-3-phosphate + CTP + H(+) = 1-octadecanoyl-2-(9Z,12Z-octadecadienoyl)-sn-glycero-3-cytidine-5'-diphosphate + diphosphate [RHEA:45660]
  1-octadecanoyl-2-(5Z,8Z,11Z,14Z-eicosatetraenoyl)-sn-glycero-3-phosphate + CTP + H(+) = 1-octadecanoyl-2-(5Z,8Z,11Z,14Z-eicosatetraenoyl)-sn-glycero-3-cytidine-5'-diphosphate + diphosphate [RHEA:45648]
  1-hexadecanoyl-2-(5Z,8Z,11Z,14Z-eicosatetraenoyl)-sn-glycero-3-phosphate + CTP + H(+) = 1-hexadecanoyl-2-(5Z,8Z,11Z,14Z-eicosatetraenoyl)-sn-glycero-3-cytidine-5'-diphosphate + diphosphate [RHEA:45652]
  1-octadecanoyl-2-(4Z,7Z,10Z,13Z,16Z,19Z-docosahexaenoyl)-sn-glycero-3-phosphate + CTP + H(+) = 1-octadecanoyl-2-(4Z,7Z,10Z,13Z,16Z,19Z-docosahexaenoyl)-sn-glycero-3-cytidine-5'-diphosphate + diphosphate [RHEA:45668]
  1,2-di-(9Z-octadecenoyl)-sn-glycero-3-phosphate + CTP + H(+) = 1,2-di-(9Z-octadecenoyl)-sn-glycero-3-cytidine-5'-diphosphate + diphosphate [RHEA:45676]
Step 3 of 3: phosphatidate cytidylyltransferase (EC 2.7.7.41). Genes: cds1 (A0A8C4EHK7)
  a 1,2-diacyl-sn-glycero-3-phosphate + CTP + H(+) = a CDP-1,2-diacyl-sn-glycerol + diphosphate [RHEA:16229]
  1-octadecanoyl-2-(4Z,7Z,10Z,13Z,16Z,19Z-docosahexaenoyl)-sn-glycero-3-phosphate + CTP + H(+) = 1-octadecanoyl-2-(4Z,7Z,10Z,13Z,16Z,19Z-docosahexaenoyl)-sn-glycero-3-cytidine-5'-diphosphate + diphosphate [RHEA:45668]
  1,2-di-(5Z,8Z,11Z,14Z)-eicosatetraenoyl-sn-glycero-3-phosphate + CTP + H(+) = 1,2-di-(5Z,8Z,11Z,14Z-eicosatetraenoyl)-sn-glycero-3-cytidine-5'-diphosphate + diphosphate [RHEA:45656]
  1,2-di-(9Z-octadecenoyl)-sn-glycero-3-phosphate + CTP + H(+) = 1,2-di-(9Z-octadecenoyl)-sn-glycero-3-cytidine-5'-diphosphate + diphosphate [RHEA:45676]
  1,2-di-(9Z,12Z-octadecadienoyl)-sn-glycero-3-phosphate + CTP + H(+) = 1,2-di-(9Z,12Z-octadecadienoyl)-sn-glycero-3-cytidine-5'-diphosphate + diphosphate [RHEA:45672]
  1-hexadecanoyl-2-(5Z,8Z,11Z,14Z-eicosatetraenoyl)-sn-glycero-3-phosphate + CTP + H(+) = 1-hexadecanoyl-2-(5Z,8Z,11Z,14Z-eicosatetraenoyl)-sn-glycero-3-cytidine-5'-diphosphate + diphosphate [RHEA:45652]
  1-octadecanoyl-2-(9Z,12Z-octadecadienoyl)-sn-glycero-3-phosphate + CTP + H(+) = 1-octadecanoyl-2-(9Z,12Z-octadecadienoyl)-sn-glycero-3-cytidine-5'-diphosphate + diphosphate [RHEA:45660]
  1-octadecanoyl-2-(5Z,8Z,11Z,14Z-eicosatetraenoyl)-sn-glycero-3-phosphate + CTP + H(+) = 1-octadecanoyl-2-(5Z,8Z,11Z,14Z-eicosatetraenoyl)-sn-glycero-3-cytidine-5'-diphosphate + diphosphate [RHEA:45648]
  1-octadecanoyl-2-(9Z-octadecenoyl)-sn-glycero-3-phosphate + CTP + H(+) = 1-octadecanoyl-2-(9Z-octadecenoyl)-sn-glycero-3-cytidine-5'-diphosphate + diphosphate [RHEA:45664]
Step 3 of 3: phosphatidate cytidylyltransferase (EC 2.7.7.41). Genes: cds2 (A0A8C4EVC3)
  a 1,2-diacyl-sn-glycero-3-phosphate + CTP + H(+) = a CDP-1,2-diacyl-sn-glycerol + diphosphate [RHEA:16229]
  1-octadecanoyl-2-(4Z,7Z,10Z,13Z,16Z,19Z-docosahexaenoyl)-sn-glycero-3-phosphate + CTP + H(+) = 1-octadecanoyl-2-(4Z,7Z,10Z,13Z,16Z,19Z-docosahexaenoyl)-sn-glycero-3-cytidine-5'-diphosphate + diphosphate [RHEA:45668]
  1,2-di-(9Z-octadecenoyl)-sn-glycero-3-phosphate + CTP + H(+) = 1,2-di-(9Z-octadecenoyl)-sn-glycero-3-cytidine-5'-diphosphate + diphosphate [RHEA:45676]
  1-hexadecanoyl-2-(5Z,8Z,11Z,14Z-eicosatetraenoyl)-sn-glycero-3-phosphate + CTP + H(+) = 1-hexadecanoyl-2-(5Z,8Z,11Z,14Z-eicosatetraenoyl)-sn-glycero-3-cytidine-5'-diphosphate + diphosphate [RHEA:45652]
  1,2-di-(5Z,8Z,11Z,14Z)-eicosatetraenoyl-sn-glycero-3-phosphate + CTP + H(+) = 1,2-di-(5Z,8Z,11Z,14Z-eicosatetraenoyl)-sn-glycero-3-cytidine-5'-diphosphate + diphosphate [RHEA:45656]
  1-octadecanoyl-2-(5Z,8Z,11Z,14Z-eicosatetraenoyl)-sn-glycero-3-phosphate + CTP + H(+) = 1-octadecanoyl-2-(5Z,8Z,11Z,14Z-eicosatetraenoyl)-sn-glycero-3-cytidine-5'-diphosphate + diphosphate [RHEA:45648]
  1-octadecanoyl-2-(9Z,12Z-octadecadienoyl)-sn-glycero-3-phosphate + CTP + H(+) = 1-octadecanoyl-2-(9Z,12Z-octadecadienoyl)-sn-glycero-3-cytidine-5'-diphosphate + diphosphate [RHEA:45660]
  1,2-di-(9Z,12Z-octadecadienoyl)-sn-glycero-3-phosphate + CTP + H(+) = 1,2-di-(9Z,12Z-octadecadienoyl)-sn-glycero-3-cytidine-5'-diphosphate + diphosphate [RHEA:45672]
  1-octadecanoyl-2-(9Z-octadecenoyl)-sn-glycero-3-phosphate + CTP + H(+) = 1-octadecanoyl-2-(9Z-octadecenoyl)-sn-glycero-3-cytidine-5'-diphosphate + diphosphate [RHEA:45664]
Step 3 of 3: phosphatidate cytidylyltransferase (EC 2.7.7.41). Genes: cds2 (A0A8C4EN92)
  a 1,2-diacyl-sn-glycero-3-phosphate + CTP + H(+) = a CDP-1,2-diacyl-sn-glycerol + diphosphate [RHEA:16229]
  1-octadecanoyl-2-(4Z,7Z,10Z,13Z,16Z,19Z-docosahexaenoyl)-sn-glycero-3-phosphate + CTP + H(+) = 1-octadecanoyl-2-(4Z,7Z,10Z,13Z,16Z,19Z-docosahexaenoyl)-sn-glycero-3-cytidine-5'-diphosphate + diphosphate [RHEA:45668]
  1,2-di-(9Z-octadecenoyl)-sn-glycero-3-phosphate + CTP + H(+) = 1,2-di-(9Z-octadecenoyl)-sn-glycero-3-cytidine-5'-diphosphate + diphosphate [RHEA:45676]
  1-hexadecanoyl-2-(5Z,8Z,11Z,14Z-eicosatetraenoyl)-sn-glycero-3-phosphate + CTP + H(+) = 1-hexadecanoyl-2-(5Z,8Z,11Z,14Z-eicosatetraenoyl)-sn-glycero-3-cytidine-5'-diphosphate + diphosphate [RHEA:45652]
  1-octadecanoyl-2-(9Z,12Z-octadecadienoyl)-sn-glycero-3-phosphate + CTP + H(+) = 1-octadecanoyl-2-(9Z,12Z-octadecadienoyl)-sn-glycero-3-cytidine-5'-diphosphate + diphosphate [RHEA:45660]
  1-octadecanoyl-2-(5Z,8Z,11Z,14Z-eicosatetraenoyl)-sn-glycero-3-phosphate + CTP + H(+) = 1-octadecanoyl-2-(5Z,8Z,11Z,14Z-eicosatetraenoyl)-sn-glycero-3-cytidine-5'-diphosphate + diphosphate [RHEA:45648]
  1,2-di-(5Z,8Z,11Z,14Z)-eicosatetraenoyl-sn-glycero-3-phosphate + CTP + H(+) = 1,2-di-(5Z,8Z,11Z,14Z-eicosatetraenoyl)-sn-glycero-3-cytidine-5'-diphosphate + diphosphate [RHEA:45656]
  1,2-di-(9Z,12Z-octadecadienoyl)-sn-glycero-3-phosphate + CTP + H(+) = 1,2-di-(9Z,12Z-octadecadienoyl)-sn-glycero-3-cytidine-5'-diphosphate + diphosphate [RHEA:45672]
  1-octadecanoyl-2-(9Z-octadecenoyl)-sn-glycero-3-phosphate + CTP + H(+) = 1-octadecanoyl-2-(9Z-octadecenoyl)-sn-glycero-3-cytidine-5'-diphosphate + diphosphate [RHEA:45664]
Step 3 of 3: phosphatidate cytidylyltransferase (EC 2.7.7.41). Genes: cds2 (A0A8C4ENQ7)
  a 1,2-diacyl-sn-glycero-3-phosphate + CTP + H(+) = a CDP-1,2-diacyl-sn-glycerol + diphosphate [RHEA:16229]
  1,2-di-(9Z,12Z-octadecadienoyl)-sn-glycero-3-phosphate + CTP + H(+) = 1,2-di-(9Z,12Z-octadecadienoyl)-sn-glycero-3-cytidine-5'-diphosphate + diphosphate [RHEA:45672]
  1-octadecanoyl-2-(9Z,12Z-octadecadienoyl)-sn-glycero-3-phosphate + CTP + H(+) = 1-octadecanoyl-2-(9Z,12Z-octadecadienoyl)-sn-glycero-3-cytidine-5'-diphosphate + diphosphate [RHEA:45660]
  1-octadecanoyl-2-(9Z-octadecenoyl)-sn-glycero-3-phosphate + CTP + H(+) = 1-octadecanoyl-2-(9Z-octadecenoyl)-sn-glycero-3-cytidine-5'-diphosphate + diphosphate [RHEA:45664]
  1,2-di-(5Z,8Z,11Z,14Z)-eicosatetraenoyl-sn-glycero-3-phosphate + CTP + H(+) = 1,2-di-(5Z,8Z,11Z,14Z-eicosatetraenoyl)-sn-glycero-3-cytidine-5'-diphosphate + diphosphate [RHEA:45656]
  1-hexadecanoyl-2-(5Z,8Z,11Z,14Z-eicosatetraenoyl)-sn-glycero-3-phosphate + CTP + H(+) = 1-hexadecanoyl-2-(5Z,8Z,11Z,14Z-eicosatetraenoyl)-sn-glycero-3-cytidine-5'-diphosphate + diphosphate [RHEA:45652]
  1-octadecanoyl-2-(4Z,7Z,10Z,13Z,16Z,19Z-docosahexaenoyl)-sn-glycero-3-phosphate + CTP + H(+) = 1-octadecanoyl-2-(4Z,7Z,10Z,13Z,16Z,19Z-docosahexaenoyl)-sn-glycero-3-cytidine-5'-diphosphate + diphosphate [RHEA:45668]
  1,2-di-(9Z-octadecenoyl)-sn-glycero-3-phosphate + CTP + H(+) = 1,2-di-(9Z-octadecenoyl)-sn-glycero-3-cytidine-5'-diphosphate + diphosphate [RHEA:45676]
  1-octadecanoyl-2-(5Z,8Z,11Z,14Z-eicosatetraenoyl)-sn-glycero-3-phosphate + CTP + H(+) = 1-octadecanoyl-2-(5Z,8Z,11Z,14Z-eicosatetraenoyl)-sn-glycero-3-cytidine-5'-diphosphate + diphosphate [RHEA:45648]
Step 3 of 3: phosphatidate cytidylyltransferase (EC 2.7.7.41). Genes: cds2 (A0A8C4EQT6)
  a 1,2-diacyl-sn-glycero-3-phosphate + CTP + H(+) = a CDP-1,2-diacyl-sn-glycerol + diphosphate [RHEA:16229]
  1,2-di-(9Z-octadecenoyl)-sn-glycero-3-phosphate + CTP + H(+) = 1,2-di-(9Z-octadecenoyl)-sn-glycero-3-cytidine-5'-diphosphate + diphosphate [RHEA:45676]
  1-hexadecanoyl-2-(5Z,8Z,11Z,14Z-eicosatetraenoyl)-sn-glycero-3-phosphate + CTP + H(+) = 1-hexadecanoyl-2-(5Z,8Z,11Z,14Z-eicosatetraenoyl)-sn-glycero-3-cytidine-5'-diphosphate + diphosphate [RHEA:45652]
  1-octadecanoyl-2-(9Z-octadecenoyl)-sn-glycero-3-phosphate + CTP + H(+) = 1-octadecanoyl-2-(9Z-octadecenoyl)-sn-glycero-3-cytidine-5'-diphosphate + diphosphate [RHEA:45664]
  1-octadecanoyl-2-(4Z,7Z,10Z,13Z,16Z,19Z-docosahexaenoyl)-sn-glycero-3-phosphate + CTP + H(+) = 1-octadecanoyl-2-(4Z,7Z,10Z,13Z,16Z,19Z-docosahexaenoyl)-sn-glycero-3-cytidine-5'-diphosphate + diphosphate [RHEA:45668]
  1,2-di-(5Z,8Z,11Z,14Z)-eicosatetraenoyl-sn-glycero-3-phosphate + CTP + H(+) = 1,2-di-(5Z,8Z,11Z,14Z-eicosatetraenoyl)-sn-glycero-3-cytidine-5'-diphosphate + diphosphate [RHEA:45656]
  1-octadecanoyl-2-(5Z,8Z,11Z,14Z-eicosatetraenoyl)-sn-glycero-3-phosphate + CTP + H(+) = 1-octadecanoyl-2-(5Z,8Z,11Z,14Z-eicosatetraenoyl)-sn-glycero-3-cytidine-5'-diphosphate + diphosphate [RHEA:45648]
  1-octadecanoyl-2-(9Z,12Z-octadecadienoyl)-sn-glycero-3-phosphate + CTP + H(+) = 1-octadecanoyl-2-(9Z,12Z-octadecadienoyl)-sn-glycero-3-cytidine-5'-diphosphate + diphosphate [RHEA:45660]
  1,2-di-(9Z,12Z-octadecadienoyl)-sn-glycero-3-phosphate + CTP + H(+) = 1,2-di-(9Z,12Z-octadecadienoyl)-sn-glycero-3-cytidine-5'-diphosphate + diphosphate [RHEA:45672]
Step 3 of 3: phosphatidate cytidylyltransferase (EC 2.7.7.41). Genes: cds1 (A0A8C4ECC7)
  a 1,2-diacyl-sn-glycero-3-phosphate + CTP + H(+) = a CDP-1,2-diacyl-sn-glycerol + diphosphate [RHEA:16229]
  1,2-di-(9Z-octadecenoyl)-sn-glycero-3-phosphate + CTP + H(+) = 1,2-di-(9Z-octadecenoyl)-sn-glycero-3-cytidine-5'-diphosphate + diphosphate [RHEA:45676]
  1-octadecanoyl-2-(9Z,12Z-octadecadienoyl)-sn-glycero-3-phosphate + CTP + H(+) = 1-octadecanoyl-2-(9Z,12Z-octadecadienoyl)-sn-glycero-3-cytidine-5'-diphosphate + diphosphate [RHEA:45660]
  1-octadecanoyl-2-(4Z,7Z,10Z,13Z,16Z,19Z-docosahexaenoyl)-sn-glycero-3-phosphate + CTP + H(+) = 1-octadecanoyl-2-(4Z,7Z,10Z,13Z,16Z,19Z-docosahexaenoyl)-sn-glycero-3-cytidine-5'-diphosphate + diphosphate [RHEA:45668]
  1,2-di-(9Z,12Z-octadecadienoyl)-sn-glycero-3-phosphate + CTP + H(+) = 1,2-di-(9Z,12Z-octadecadienoyl)-sn-glycero-3-cytidine-5'-diphosphate + diphosphate [RHEA:45672]
  1,2-di-(5Z,8Z,11Z,14Z)-eicosatetraenoyl-sn-glycero-3-phosphate + CTP + H(+) = 1,2-di-(5Z,8Z,11Z,14Z-eicosatetraenoyl)-sn-glycero-3-cytidine-5'-diphosphate + diphosphate [RHEA:45656]
  1-octadecanoyl-2-(5Z,8Z,11Z,14Z-eicosatetraenoyl)-sn-glycero-3-phosphate + CTP + H(+) = 1-octadecanoyl-2-(5Z,8Z,11Z,14Z-eicosatetraenoyl)-sn-glycero-3-cytidine-5'-diphosphate + diphosphate [RHEA:45648]
  1-hexadecanoyl-2-(5Z,8Z,11Z,14Z-eicosatetraenoyl)-sn-glycero-3-phosphate + CTP + H(+) = 1-hexadecanoyl-2-(5Z,8Z,11Z,14Z-eicosatetraenoyl)-sn-glycero-3-cytidine-5'-diphosphate + diphosphate [RHEA:45652]
  1-octadecanoyl-2-(9Z-octadecenoyl)-sn-glycero-3-phosphate + CTP + H(+) = 1-octadecanoyl-2-(9Z-octadecenoyl)-sn-glycero-3-cytidine-5'-diphosphate + diphosphate [RHEA:45664]
Step 3 of 3: phosphatidate cytidylyltransferase (EC 2.7.7.41). Genes: cds2 (A0A8C4GNL4)
  a 1,2-diacyl-sn-glycero-3-phosphate + CTP + H(+) = a CDP-1,2-diacyl-sn-glycerol + diphosphate [RHEA:16229]
  1,2-di-(9Z-octadecenoyl)-sn-glycero-3-phosphate + CTP + H(+) = 1,2-di-(9Z-octadecenoyl)-sn-glycero-3-cytidine-5'-diphosphate + diphosphate [RHEA:45676]
  1-octadecanoyl-2-(4Z,7Z,10Z,13Z,16Z,19Z-docosahexaenoyl)-sn-glycero-3-phosphate + CTP + H(+) = 1-octadecanoyl-2-(4Z,7Z,10Z,13Z,16Z,19Z-docosahexaenoyl)-sn-glycero-3-cytidine-5'-diphosphate + diphosphate [RHEA:45668]
  1-hexadecanoyl-2-(5Z,8Z,11Z,14Z-eicosatetraenoyl)-sn-glycero-3-phosphate + CTP + H(+) = 1-hexadecanoyl-2-(5Z,8Z,11Z,14Z-eicosatetraenoyl)-sn-glycero-3-cytidine-5'-diphosphate + diphosphate [RHEA:45652]
  1-octadecanoyl-2-(9Z,12Z-octadecadienoyl)-sn-glycero-3-phosphate + CTP + H(+) = 1-octadecanoyl-2-(9Z,12Z-octadecadienoyl)-sn-glycero-3-cytidine-5'-diphosphate + diphosphate [RHEA:45660]
  1-octadecanoyl-2-(5Z,8Z,11Z,14Z-eicosatetraenoyl)-sn-glycero-3-phosphate + CTP + H(+) = 1-octadecanoyl-2-(5Z,8Z,11Z,14Z-eicosatetraenoyl)-sn-glycero-3-cytidine-5'-diphosphate + diphosphate [RHEA:45648]
  1,2-di-(9Z,12Z-octadecadienoyl)-sn-glycero-3-phosphate + CTP + H(+) = 1,2-di-(9Z,12Z-octadecadienoyl)-sn-glycero-3-cytidine-5'-diphosphate + diphosphate [RHEA:45672]
  1-octadecanoyl-2-(9Z-octadecenoyl)-sn-glycero-3-phosphate + CTP + H(+) = 1-octadecanoyl-2-(9Z-octadecenoyl)-sn-glycero-3-cytidine-5'-diphosphate + diphosphate [RHEA:45664]
  1,2-di-(5Z,8Z,11Z,14Z)-eicosatetraenoyl-sn-glycero-3-phosphate + CTP + H(+) = 1,2-di-(5Z,8Z,11Z,14Z-eicosatetraenoyl)-sn-glycero-3-cytidine-5'-diphosphate + diphosphate [RHEA:45656]
